Heme O biosynthesis in Rubrimonas cliftonensis

Class: Porphyrin-containing compound metabolism. Proteins placed by automatic annotation (unreviewed entries).

Sub-pathway: heme O from protoheme
Step 1 of 1: heme o synthase (EC 2.5.1.141). Genes: ctaB (SAMN05444370_11640, A0A1H4EWE8)
  heme b + (2E,6E)-farnesyl diphosphate + H2O = Fe(II)-heme o + diphosphate [RHEA:28070]
